Pathway: Pinene, camphor and geraniol degradation - Pseudomonas palleroniana
KEGG pathway ppae00907
Organism: Pseudomonas palleroniana (Prokaryotes > Bacteria > other Gammaproteobacteria > Pseudomonas)
The steps and any description are KEGG's general ones. This genome's genes are matched to them by orthology.
Class: Metabolism > Metabolism of terpenoids and polyketides

Reactions:
  Geranoyl-CoA => 3-(4-Methylpent-3-en-1-yl)pent-2-enedioyl-CoA. ATP + Geranoyl-CoA + HCO3- <=> ADP + Orthophosphate + 3-(4-Methylpent-3-en-1-yl)pent-2-enedioyl-CoA (R03494, EC 6.4.1.5). Catalysed by geranyl-CoA carboxylase alpha subunit: LDL65_02160; geranyl-CoA carboxylase beta subunit: LDL65_02145.
  3-(4-Methylpent-3-en-1-yl)pent-2-enedioyl-CoA => 3-Hydroxy-3-(4-methylpent-3-en-1-yl)glutaryl-CoA. 3-Hydroxy-3-(4-methylpent-3-en-1-yl)glutaryl-CoA <=> 3-(4-Methylpent-3-en-1-yl)pent-2-enedioyl-CoA + H2O (R03493, EC 4.2.1.57). Catalysed by isohexenylglutaconyl-CoA hydratase: LDL65_02155.
  3-Hydroxy-3-(4-methylpent-3-en-1-yl)glutaryl-CoA => 7-Methyl-3-oxo-6-octenoyl-CoA. 3-Hydroxy-3-(4-methylpent-3-en-1-yl)glutaryl-CoA <=> 7-Methyl-3-oxo-6-octenoyl-CoA + Acetate (R08090, EC 4.1.3.4). Catalysed by hydroxymethylglutaryl-CoA lyase: LDL65_00065, LDL65_18165.
  7-Methyl-3-oxo-6-octenoyl-CoA => 5-Methylhex-4-enoyl-CoA. 7-Methyl-3-oxo-6-octenoyl-CoA + CoA <=> 5-Methylhex-4-enoyl-CoA + Acetyl-CoA (R08091, EC 2.3.1.16). Catalysed by acetyl-CoA acyltransferase: LDL65_01775, fadA (LDL65_19085).
  (2E)-5-Methylhexa-2,4-dienoyl-CoA => 3-Hydroxy-5-methylhex-4-enoyl-CoA. (2E)-5-Methylhexa-2,4-dienoyl-CoA + H2O <=> 3-Hydroxy-5-methylhex-4-enoyl-CoA (R08093, EC 4.2.1.17). Catalysed by enoyl-CoA hydratase: LDL65_25750; 3-hydroxyacyl-CoA dehydrogenase / enoyl-CoA hydratase / 3-hydroxybutyryl-CoA epimerase: LDL65_03545; 3-hydroxyacyl-CoA dehydrogenase / enoyl-CoA hydratase / 3-hydroxybutyryl-CoA epimerase / enoyl-CoA isomerase: fadB (LDL65_19080).
  3-Hydroxy-5-methylhex-4-enoyl-CoA => 5-Methyl-3-oxo-4-hexenoyl-CoA. 3-Hydroxy-5-methylhex-4-enoyl-CoA + NAD+ <=> 5-Methyl-3-oxo-4-hexenoyl-CoA + NADH + H+ (R08094, EC 1.1.1.35). Catalysed by 3-hydroxyacyl-CoA dehydrogenase / enoyl-CoA hydratase / 3-hydroxybutyryl-CoA epimerase: LDL65_03545; 3-hydroxyacyl-CoA dehydrogenase / enoyl-CoA hydratase / 3-hydroxybutyryl-CoA epimerase / enoyl-CoA isomerase: fadB.
  5-Methyl-3-oxo-4-hexenoyl-CoA => 3-Methylcrotonyl-CoA. 5-Methyl-3-oxo-4-hexenoyl-CoA + CoA <=> 3-Methylcrotonyl-CoA + Acetyl-CoA (R08095, EC 2.3.1.16). Catalysed by acetyl-CoA acyltransferase: LDL65_01775, fadA.
  cis-2-Methyl-5-isopropylhexa-2,5-dienoyl-CoA => 3-Hydroxy-2,6-dimethyl-5-methylene-heptanoyl-CoA. cis-2-Methyl-5-isopropylhexa-2,5-dienoyl-CoA + H2O <=> 3-Hydroxy-2,6-dimethyl-5-methylene-heptanoyl-CoA (R06411, EC 4.2.1.17). Catalysed by enoyl-CoA hydratase: LDL65_25750; 3-hydroxyacyl-CoA dehydrogenase / enoyl-CoA hydratase / 3-hydroxybutyryl-CoA epimerase: LDL65_03545; 3-hydroxyacyl-CoA dehydrogenase / enoyl-CoA hydratase / 3-hydroxybutyryl-CoA epimerase / enoyl-CoA isomerase: fadB.
  trans-2-Methyl-5-isopropylhexa-2,5-dienoyl-CoA => 3-Hydroxy-2,6-dimethyl-5-methylene-heptanoyl-CoA. trans-2-Methyl-5-isopropylhexa-2,5-dienoyl-CoA + H2O <=> 3-Hydroxy-2,6-dimethyl-5-methylene-heptanoyl-CoA (R06412, EC 4.2.1.17). Catalysed by enoyl-CoA hydratase: LDL65_25750; 3-hydroxyacyl-CoA dehydrogenase / enoyl-CoA hydratase / 3-hydroxybutyryl-CoA epimerase: LDL65_03545; 3-hydroxyacyl-CoA dehydrogenase / enoyl-CoA hydratase / 3-hydroxybutyryl-CoA epimerase / enoyl-CoA isomerase: fadB.
  Links (R)-(+)-Citronellal and Citronellate. (R)-(+)-Citronellal + NAD+ + H2O <=> Citronellate + NADH + H+ (R08087, EC 1.2.1.-). Catalysed by citronellol/citronellal dehydrogenase: LDL65_02140.
  Citronellate => Citronellyl-CoA. Citronellate + CoA + ATP <=> Citronellyl-CoA + AMP + Diphosphate (R08088, EC 6.2.1.-). Catalysed by citronellyl-CoA synthetase: LDL65_01850.
  Citronellyl-CoA => Geranoyl-CoA. Citronellyl-CoA + Acceptor <=> Geranoyl-CoA + Reduced acceptor (R08089, EC 1.3.99.-). Catalysed by citronellyl-CoA dehydrogenase: atuD (LDL65_02150).
  Links (S)-(-)-Citronellal and Citronellate. (S)-(-)-Citronellal + NAD+ + H2O <=> Citronellate + NADH + H+ (R08096, EC 1.2.1.-). Catalysed by citronellol/citronellal dehydrogenase: LDL65_02140.
  Links beta-Citronellol and (R)-(+)-Citronellal. beta-Citronellol + NAD+ <=> (R)-(+)-Citronellal + NADH + H+ (R10125, EC 1.1.1.-). Catalysed by citronellol/citronellal dehydrogenase: LDL65_02140.
  Links (-)-Citronellol and (S)-(-)-Citronellal. (-)-Citronellol + NAD+ <=> (S)-(-)-Citronellal + NADH + H+ (R10126, EC 1.1.1.-). Catalysed by citronellol/citronellal dehydrogenase: LDL65_02140.
